Complex: Predicted complex BLVRB-GMPS-PTPN11-UBE2L3 and others
Organism: Homo sapiens
Complex Portal accession: CPX-11102

Components:
- BLVRB (Flavin reductase (NADPH), UniProt P30043)
- GMPS (GMP synthase [glutamine-hydrolyzing], UniProt P49915)
- USP14 (Ubiquitin carboxyl-terminal hydrolase 14, UniProt P54578)
- UBE2L3 (Ubiquitin-conjugating enzyme E2 L3, UniProt P68036)
- PTPN11 (Tyrosine-protein phosphatase non-receptor type 11, UniProt Q06124)

hu.MAP: huMAP3_10919.1
Evidence: machine learning method evidence used in automatic assertion (ECO:0008004)